Organism: Sulfurimonas marina. Proteins placed by automatic annotation (unreviewed entries).

Member: ribonucleoside-diphosphate reductase (EC 1.17.4.1). Genes: FJR03_11425 (A0A7M1AXY3), FJR03_00060 (A0A7M3V8Y5)
  a 2'-deoxyribonucleoside 5'-diphosphate + [thioredoxin]-disulfide + H2O = a ribonucleoside 5'-diphosphate + [thioredoxin]-dithiol [RHEA:23252]

Pathway: DNA replication (genetic information processing) in Sulfurimonas marina.
